RBFOX3
Organism: Homo sapiens
Evidence: text mining, prediction, high-throughput screens or automatic expansion of pathway diagrams; not curated as such by hand
Identifier: A6NFN3
Protein name: RNA binding protein fox-1 homolog 3

Text-mined or predicted regulation:
- MSC (Musculin) induces transcription of RBFOX3 [ExTRI; PMID 7760837]
- NPAS4 (Neuronal PAS domain-containing protein 4) induces transcription of RBFOX3 [ExTRI; PMID 23172225]
- Transcription factors without a cited paper, each regulates transcription of RBFOX3: AHR, ARNT, BACH1, BHLHE40, BMAL1, CBX2, CLOCK, CREB1, CUX1, E2F6, EBF1, EPAS1, ERG, FLI1, FOXK2, GABPA, GRHL2, HIF1A, KDM5B, MAFB, MAFF, MAFK, MAX, MBD3, MEF2B, MITF, MYC, MYCN, NME2, NR2F1, PAX8, POU2F2, POU5F1, SIX2, SREBF2, STAT3, TCF3, USF1, USF2, ZNF143, ZNF83 [ReMap, DoRothEA confidence D]; ASCL1, PDX1 [JASPAR, ReMap, DoRothEA confidence C]; CEBPA, E2F1, EGR1, ESR1, FOS, FOXP1, GATA2, GATA3, SOX2 [PAZAR, DoRothEA confidence D]; CTCF, STAT1, TFAP2C, ZNF263 [PAZAR, ReMap, DoRothEA confidence B]; HNF4A [JASPAR, PAZAR, DoRothEA confidence C]; HSF1, PRDM14, REST, TP63 [HOCOMOCO, ReMap, DoRothEA confidence C]; TP53 [HOCOMOCO, JASPAR, PAZAR, ReMap, DoRothEA confidence B]